A KEGG organism pathway
Organism: Pseudoalteromonas aliena (Prokaryotes > Bacteria > other Gammaproteobacteria > Pseudoalteromonas)
The steps and any description are KEGG's general ones. This genome's genes are matched to them by orthology.
Only part of this genome's gene assignments is listed here.

Reactions:
  Propenoyl-CoA <=> 3-Hydroxypropionyl-CoA. 3-Hydroxypropionyl-CoA <=> Propenoyl-CoA + H2O (R03045, EC 4.2.1.17). Catalysed by 3-hydroxyacyl-CoA dehydrogenase / enoyl-CoA hydratase / 3-hydroxybutyryl-CoA epimerase: B0W48_19765; 3-hydroxyacyl-CoA dehydrogenase / enoyl-CoA hydratase / 3-hydroxybutyryl-CoA epimerase / enoyl-CoA isomerase: B0W48_08240.
  3-Oxopropanoate => Acetyl-CoA. 3-Oxopropanoate + CoA + NAD+ <=> Acetyl-CoA + CO2 + NADH + H+ (R00705, EC 1.2.1.18, 1.2.1.27). Catalysed by malonate-semialdehyde dehydrogenase (acetylating) / methylmalonate-semialdehyde dehydrogenase: B0W48_16830.
  3-Oxopropanoate => Acetyl-CoA. 3-Oxopropanoate + CoA + NADP+ <=> Acetyl-CoA + CO2 + NADPH + H+ (R00706, EC 1.2.1.18). Catalysed by malonate-semialdehyde dehydrogenase (acetylating) / methylmalonate-semialdehyde dehydrogenase: B0W48_16830.
  Oxaloacetate + Propanoyl-CoA <=> 2-Methylcitrate. 2-Methylcitrate + CoA <=> Propanoyl-CoA + Oxaloacetate + H2O (R00931, EC 2.3.3.5). Catalysed by 2-methylcitrate synthase: B0W48_18500.
  2-Methylcitrate => 2-Methyl-trans-aconitate. 2-Methylcitrate <=> 2-Methyl-trans-aconitate + H2O (R11263, EC 4.2.1.117). Catalysed by 2-methylcitrate dehydratase (2-methyl-trans-aconitate forming): B0W48_18495.
  (Z)-But-2-ene-1,2,3-tricarboxylate <=> (2S,3R)-3-Hydroxybutane-1,2,3-tricarboxylate. (2S,3R)-3-Hydroxybutane-1,2,3-tricarboxylate <=> (Z)-But-2-ene-1,2,3-tricarboxylate + H2O (R04425, EC 4.2.1.99). Catalysed by aconitate hydratase 2 / 2-methylisocitrate dehydratase: B0W48_09445; aconitate hydratase A / 2-methylisocitrate dehydratase: B0W48_09280.
  (2S,3R)-3-Hydroxybutane-1,2,3-tricarboxylate <=> Succinate. (2S,3R)-3-Hydroxybutane-1,2,3-tricarboxylate <=> Pyruvate + Succinate (R00409, EC 4.1.3.30). Catalysed by isocitrate/methylisocitrate lyase: B0W48_02030; methylisocitrate lyase: B0W48_18505.
  Propanoyl-CoA <=> Propionyladenylate. Propionyladenylate + CoA <=> AMP + Propanoyl-CoA (R00926, EC 6.2.1.1, 6.2.1.17). Catalysed by acetyl-CoA synthetase: B0W48_11965; propionyl-CoA synthetase: prpE (B0W48_04685).
  Propionyladenylate <=> Propanoate. ATP + Propanoate <=> Diphosphate + Propionyladenylate (R01354, EC 6.2.1.1, 6.2.1.17). Catalysed by acetyl-CoA synthetase: B0W48_11965; propionyl-CoA synthetase: prpE.
  Propanoyl phosphate <=> Propanoyl-CoA. Propanoyl-CoA + Orthophosphate <=> Propanoyl phosphate + CoA (R00921, EC 2.3.1.8). Catalysed by phosphate acetyltransferase: B0W48_16080.
  Thiamin diphosphate + 2-Oxobutanoate => 2-(alpha-Hydroxypropyl)thiamine diphosphate. 2-Oxobutanoate + Thiamin diphosphate <=> 2-(alpha-Hydroxypropyl)thiamine diphosphate + CO2 (R10996, EC 1.2.4.4). Catalysed by 2-oxoisovalerate dehydrogenase E1 component subunit alpha: B0W48_17360; 2-oxoisovalerate dehydrogenase E1 component subunit beta: B0W48_17355.
  2-(alpha-Hydroxypropyl)thiamine diphosphate + Enzyme N6-(lipoyl)lysine <=> Enzyme N6-(S-propyldihydrolipoyl)lysine + Thiamin diphosphate (R10997, EC 1.2.4.4). Catalysed by 2-oxoisovalerate dehydrogenase E1 component subunit alpha: B0W48_17360; 2-oxoisovalerate dehydrogenase E1 component subunit beta: B0W48_17355.
  Enzyme N6-(S-propyldihydrolipoyl)lysine => Enzyme N6-(dihydrolipoyl)lysine + Propanoyl-CoA. Propanoyl-CoA + Enzyme N6-(dihydrolipoyl)lysine <=> CoA + Enzyme N6-(S-propyldihydrolipoyl)lysine (R10998, EC 2.3.1.168). Catalysed by 2-oxoisovalerate dehydrogenase E2 component (dihydrolipoyl transacylase): B0W48_17350.
  Enzyme N6-(dihydrolipoyl)lysine => Enzyme N6-(lipoyl)lysine. Enzyme N6-(dihydrolipoyl)lysine + NAD+ <=> Enzyme N6-(lipoyl)lysine + NADH + H+ (R07618, EC 1.8.1.4). Catalysed by dihydrolipoyl dehydrogenase: B0W48_10580, B0W48_12280.
  Propanoate <=> Propanoyl phosphate. ATP + Propanoate <=> ADP + Propanoyl phosphate (R01353, EC 2.7.2.1). Catalysed by acetate kinase: B0W48_16085.
  Acetyl-CoA => Malonyl-CoA. ATP + Acetyl-CoA + HCO3- <=> ADP + Orthophosphate + Malonyl-CoA (R00742, EC 6.4.1.2). Catalysed by acetyl-CoA carboxylase, biotin carboxylase subunit: B0W48_09845; acetyl-CoA carboxylase carboxyl transferase subunit alpha: B0W48_13610; acetyl-CoA carboxylase carboxyl transferase subunit beta: B0W48_13295; acetyl-CoA carboxylase biotin carboxyl carrier protein: B0W48_09840.
  (S)-Methylmalonate semialdehyde => Propanoyl-CoA. (S)-Methylmalonate semialdehyde + CoA + NAD+ <=> Propanoyl-CoA + CO2 + NADH + H+ (R00935, EC 1.2.1.27). Catalysed by malonate-semialdehyde dehydrogenase (acetylating) / methylmalonate-semialdehyde dehydrogenase: B0W48_16830.
  Succinate <=> Succinyl-CoA. ATP + Succinate + CoA <=> ADP + Orthophosphate + Succinyl-CoA (R00405, EC 6.2.1.5). Catalysed by succinyl-CoA synthetase alpha subunit: B0W48_17415; succinyl-CoA synthetase beta subunit: B0W48_17420.
  Glycerone phosphate => Methylglyoxal. Glycerone phosphate <=> Methylglyoxal + Orthophosphate (R01016, EC 4.2.3.3). Catalysed by methylglyoxal synthase: B0W48_13145.

Name of this pathway: Propanoate metabolism - Pseudoalteromonas aliena
KEGG pathway paln00640
Class: Metabolism > Carbohydrate metabolism

Modules complete in this genome:
  Methylcitrate cycle (M00982)
